One subsystem of Gut microbiome atlas model msp_0354, a genome-scale metabolic model of unclassified Christensenellaceae-Catabacteriaceae (metagenomic species pangenome msp_0354): 5 reactions.
The model file names no subsystems; reactions are grouped by the subsystem or pathway that their identifiers have in BiGG, VMH, KEGG or MetaCyc, so a group may be only a fragment of its pathway.

- 2 H2O + NAD + Glucurone => NADH + 3 H+ + D-Glucarate in the cytosol. D-Glucuronolactone:NAD+ oxidoreductase (EC 1.2.1.3), no gene assigned.
- D-Mucic acid => H2O + 5-Dehydro-4-deoxy-D-glucarate in the cytosol. D-galactarate hydro-lyase (EC 4.2.1.42), no gene assigned.
- 5-Dehydro-4-deoxy-D-glucarate <=> Pyruvate + Tartronate semialdehyde in the cytosol. 5-Dehydro-4-deoxy-D-glucarate tartronate-semialdehyde-lyase (EC 4.1.2.20), no gene assigned.
- Pyruvate + Tartronate semialdehyde <=> 2-Dehydro-3-deoxy-D-glucarate in the cytosol. rxn02346 (EC 4.1.2.20), no gene assigned.
- NAD + L-Galactose <=> NADH + H+ + L-Galactono-1,4-lactone in the cytosol. rxn07490 (EC 1.1.1.122), no gene assigned.

Subsystem: Ascorbate and aldarate metabolism